Organism: Microlunatus parietis. Proteins placed by automatic annotation (unreviewed entries).

Sub-pathway: L-serine from 3-phospho-D-glycerate
Step 1 of 3: phosphoglycerate dehydrogenase (EC 1.1.1.95); 2-oxoglutarate reductase (EC 1.1.1.399). Genes: BKA15_006644 (A0A7Y9LFT4)
  (2R)-3-phosphoglycerate + NAD(+) = 3-phosphooxypyruvate + NADH + H(+) [RHEA:12641]
  (R)-2-hydroxyglutarate + NAD(+) = 2-oxoglutarate + NADH + H(+) [RHEA:49612]
Step 2 of 3: phosphoserine transaminase (EC 2.6.1.52). Genes: BKA15_004884 (A0A7Y9IBB2)
  O-phospho-L-serine + 2-oxoglutarate = 3-phosphooxypyruvate + L-glutamate [RHEA:14329]
  4-(phosphooxy)-L-threonine + 2-oxoglutarate = (R)-3-hydroxy-2-oxo-4-phosphooxybutanoate + L-glutamate [RHEA:16573]
Step 3 of 3: phosphoserine phosphatase (EC 3.1.3.3). Genes: BKA15_006564 (A0A7Y9IED8)
  O-phospho-D-serine + H2O = D-serine + phosphate [RHEA:24873]
  O-phospho-L-serine + H2O = L-serine + phosphate [RHEA:21208]

Pathway: L-serine biosynthesis (amino-acid biosynthesis) in Microlunatus parietis.
